CRISPR-Cas system in Claveliimonas bilis c-25

Genome GCF_020892095.1 (Clostridia); 2 of 46 orthologous groups present.

- Cas4, CRISPR/Cas system-associated exonuclease Cas4, RecB family (COG1468): EUBC25_RS10420 (WP_230105422.1, 961 aa)
- Csa3, CRISPR-associated protein Csa3, CARF domain (COG3415): EUBC25_RS02520 (WP_230106683.1, 309 aa), EUBC25_RS08425 (WP_230105061.1, 309 aa)
Not found in this genome: Cas3 (COG1203), Csm5 (COG1332), Cmr4 (COG1336), Csm3 (COG1337), Cas2 (COG1343), Cas10 (COG1353), Cmr1 (COG1367), Csm2 (COG1421), Csx1 (COG1517), Cas1 (COG1518), Csm4 (COG1567), Cas6 (COG1583), Cmr6 (COG1604), Cas5 (COG1688), Cmr3 (COG1769), Cas7 (COG1857), Cas3 (COG2254), Cmr5 (COG3337), Cas9 (COG3513), Cas7 (COG3649), Csm6 (COG4006), Cas4 (COG4343), Cas6a (COG5551), Cas10d (COG5930), Cas12a (COG5931), Cas3f (COG5932), Cas5f (COG5933), Cas6e (COG5934), Cas6f (COG5935), Cas7f (COG5936), Cas8a4 (COG5937), Cas8b1 (COG5938), Cas8b2 (COG5939), Cas8b3 (COG5940), Cas8c (COG5941), Cas8e (COG5942), Cas8f (COG5943), Cas8g1 (COG5944), Csb1gr7 (COG5945), Csb5gr5 (COG5946), Csc1gr5 (COG5947), Csc2gr7 (COG5948), Cse2gr11 (COG5949), Csx10gr5 (COG5950)
